Lipids in Bacillus cihuensis FJAT 14515
Subsystem of EMBL GEMs Bacillus cihuensis FJAT 14515, a genome-scale metabolic model of Bacillus cihuensis FJAT 14515. It holds 6 reactions and 7 genes.
The model file names no subsystems; reactions are grouped by the subsystem or pathway that their identifiers have in BiGG, VMH, KEGG or MetaCyc, so a group may be only a fragment of its pathway.

1. Acetyl CoA C acyltransferase  decanoyl CoA (ACACT5r_1), EC 2.3.1.16
   Acetyl-CoA + Decanoyl CoA <-> 3-Oxododecanoyl-CoA + CoA  (cytosol)
   Genes: WP_028393677.1

2. Acetyl CoA C acyltransferase  dodecanoyl CoA (ACACT6r_1)
   Acetyl-CoA + Dodecanoyl CoA n C120CoA <-> 3-Oxotetradecanoyl-CoA + CoA  (cytosol)
   Genes: WP_028393677.1

3. Acyl CoA dehydrogenase  2 methylbutnoyl CoA (ACOAD20), EC 1.3.99.2
   O2 + 2 2-Methylbutanoyl-CoA -> 2 H2O + 2 Trans-2-Methylbut-2-enoyl-CoA  (cytosol)
   Genes: WP_028390761.1 or WP_028391034.1 or WP_028393678.1

4. Acyl CoA dehydrogenase  decanoyl CoA (ACOAD4_1), EC 1.1.1, 1.3.99.3
   NAD+ + Decanoyl CoA <-> Trans-Dec-2-enoyl-CoA + H+ + NADH  (cytosol)
   Genes: WP_028393411.1 or WP_028393412.1

5. Acyl CoA dehydrogenase  dodecanoyl CoA (ACOAD5_1)
   NAD+ + Dodecanoyl CoA n C120CoA <-> H+ + NADH + Trans Dodec 2 enoyl CoA  (cytosol)
   Genes: WP_028393411.1 or WP_028393412.1

6. 3 hydroxyacyl CoA dehydrogenase (HACOADr)
   NAD+ + 3-Hydroxy-2-methylpropanoate -> H+ + NADH + S Methylmalonate semialdehyde  (cytosol)
   Genes: WP_028393676.1